Solute transport > primary active transport > V-type ATPase complex
Musa acuminata, MapMan bin assignment (PLAZA 5.0)

Identifier: 24.1.1
Parent bin: Solute transport > primary active transport
Child terms with annotated genes: Solute transport > primary active transport > V-type ATPase complex > membrane V0 subcomplex (20); Solute transport > primary active transport > V-type ATPase complex > peripheral V1 subcomplex (21); Solute transport > primary active transport > V-type ATPase complex > assembly factor (VMA21) (2)

Solute transport > primary active transport > V-type ATPase complex > membrane V0 subcomplex (20):
Ma01_g05330 Ma03_g19960 Ma03_g23520 Ma03_g30180 Ma04_g06460 Ma04_g13410 Ma04_g37240 Ma05_g01060 Ma05_g18380 Ma05_g21080 Ma06_g20200 Ma06_g37780 Ma07_g09750 Ma07_g24150 Ma07_g24570 Ma08_g07880 Ma08_g30760 Ma08_g33040 Ma09_g22340 Ma10_g27090

Solute transport > primary active transport > V-type ATPase complex > peripheral V1 subcomplex (21):
Ma08_g29510, Ma04_g08470, Ma04_g15630, Ma01_g10660, Ma02_g18490, Ma01_g08650, Ma04_g25250, Ma04_g00920, Ma05_g24580, Ma03_g14430, Ma09_g23510, Ma01_g10770, Ma07_g08930, Ma05_g02300, Ma04_g08830, Ma00_g03130, Ma08_g05390, Ma11_g07700, Ma09_g07830, Ma01_g01200, Ma05_g09740

Solute transport > primary active transport > V-type ATPase complex > assembly factor (VMA21) (2):
Ma06_g21480, Ma02_g04440
